Organism: Acidovorax carolinensis. Proteins placed by automatic annotation (unreviewed entries).

Sub-pathway: UDP from UMP (UMPK route)
Step 1 of 1: UMP kinase (EC 2.7.4.22). Genes: pyrH (CBP36_13010, A0A240UEY7)
  UMP + ATP = UDP + ADP [RHEA:24400]

Sub-pathway: CTP from UDP
Step 2 of 2: CTP synthase (glutamine hydrolyzing) (EC 6.3.4.2). Genes: pyrG (CBP34_13650, A0A240U3T0)
  UTP + L-glutamine + ATP + H2O = CTP + L-glutamate + ADP + phosphate + 2 H(+) [RHEA:26426]
  L-glutamine + H2O = L-glutamate + NH4(+) [RHEA:15889]
  UTP + NH4(+) + ATP = CTP + ADP + phosphate + 2 H(+) [RHEA:16597]
Step 2 of 2: CTP synthase (glutamine hydrolyzing) (EC 6.3.4.2). Genes: pyrG (CBP36_13600, A0A240UDZ5)
  UTP + L-glutamine + ATP + H2O = CTP + L-glutamate + ADP + phosphate + 2 H(+) [RHEA:26426]
  UTP + NH4(+) + ATP = CTP + ADP + phosphate + 2 H(+) [RHEA:16597]
  L-glutamine + H2O = L-glutamate + NH4(+) [RHEA:15889]

Pathway: CTP biosynthesis via de novo pathway (pyrimidine metabolism) in Acidovorax carolinensis.
